Malonyl-CoA biosynthesis in Choiromyces venosus 120613-1

Class: Lipid metabolism. Proteins placed by automatic annotation (unreviewed entries).

Sub-pathway: malonyl-CoA from acetyl-CoA
Step 1 of 1: biotin carboxylase (EC 6.3.4.14); acetyl-CoA carboxylase (EC 6.4.1.2). Genes: L873DRAFT_1674142 (A0A3N4JUL8)
  N(6)-biotinyl-L-lysyl-[protein] + hydrogencarbonate + ATP = N(6)-carboxybiotinyl-L-lysyl-[protein] + ADP + phosphate + H(+) [RHEA:13501]
  hydrogencarbonate + acetyl-CoA + ATP = malonyl-CoA + ADP + phosphate + H(+) [RHEA:11308]
